Protein translocation > peroxisome > importomer translocation system > receptor polyubiquitination system > component Pex2
Setaria viridis, MapMan bin assignment (PLAZA 5.0)

Identifier: 23.4.1.4.1
Parent bin: Protein translocation > peroxisome > importomer translocation system > receptor polyubiquitination system

Genes assigned to this bin (2):
- LOC117838629 (peroxisome biogenesis protein 2)
- LOC117845729 (peroxisome biogenesis protein 2)
